Threonine biosynthesis in Catenovulum sediminis WS1-A

Genome GCF_007289895.1 (Gammaproteobacteria); 3 of 3 orthologous groups present.

- ThrB, Homoserine kinase (COG0083; EC 2.7.1.39): FNT16_RS11355 (WP_143871690.1, 317 aa)
  L-homoserine + ATP = O-phospho-L-homoserine + ADP + H(+)
- SrkA, Homoserine kinase (COG2334; EC 2.7.1.39): FNT16_RS07900 (WP_143871081.1, 330 aa)
  L-homoserine + ATP = O-phospho-L-homoserine + ADP + H(+)
- ThrC, Threonine synthase (COG0498; EC 4.2.3.1): FNT16_RS11360 (WP_143871691.1, 428 aa)
  O-phospho-L-homoserine + H2O = L-threonine + phosphate
